Organism: Mucor saturninus. Proteins placed by automatic annotation (unreviewed entries).

Sub-pathway: (S)-lactate from pyruvate
Step 1 of 1: L-lactate dehydrogenase (EC 1.1.1.27). Genes: INT47_000380 (A0A8H7QSV4)
  (S)-lactate + NAD(+) = pyruvate + NADH + H(+) [RHEA:23444]

Pathway: pyruvate fermentation to lactate (fermentation) in Mucor saturninus.
